Menaquinone biosynthesis in Ehrlichia muris AS145

Class: Quinol/quinone metabolism. Proteins placed by automatic annotation (unreviewed entries).

Sub-pathway: menaquinol from 1,4-dihydroxy-2-naphthoate
Step 2 of 2: demethylmenaquinone methyltransferase (EC 2.1.1.163); 2-methoxy-6-polyprenyl-1,4-benzoquinol methylase (EC 2.1.1.201). Genes: ubiE (EMUR_04095, V9R6S9)
  a 2-demethylmenaquinol + S-adenosyl-L-methionine = a menaquinol + S-adenosyl-L-homocysteine + H(+) [RHEA:42640]
  a 2-methoxy-6-(all-trans-polyprenyl)benzene-1,4-diol + S-adenosyl-L-methionine = a 5-methoxy-2-methyl-3-(all-trans-polyprenyl)benzene-1,4-diol + S-adenosyl-L-homocysteine + H(+) [RHEA:28286]
